A KEGG organism pathway
Organism: Rhodococcus erythropolis CCM2595 (Prokaryotes > Bacteria > Actinomycetota > Rhodococcus)
Genes are placed on KEGG's reference pathway by orthology. The organism may not use every step.

## Reaction sequence 1
Step 1: Acetyl-CoA + Oxaloacetate <=> Citrate. Citrate + CoA <=> Acetyl-CoA + H2O + Oxaloacetate (R00351, EC 2.3.3.1, 2.3.3.5). Catalysed by citrate synthase: gltA (O5Y_21750), O5Y_21770, O5Y_23860.
Step 2: Citrate <=> cis-Aconitate. Citrate <=> cis-Aconitate + H2O (R01325, EC 4.2.1.3). Catalysed by aconitate hydratase: O5Y_14060.
Step 3: cis-Aconitate <=> Isocitrate. Isocitrate <=> cis-Aconitate + H2O (R01900, EC 4.2.1.3). Catalysed by aconitate hydratase: O5Y_14060.
Step 4: Isocitrate => Glyoxylate. Isocitrate <=> Succinate + Glyoxylate (R00479, EC 4.1.3.1). Catalysed by isocitrate/methylisocitrate lyase: O5Y_07490.
Step 5: Acetyl-CoA + Glyoxylate <=> (S)-Malate. (S)-Malate + CoA <=> Acetyl-CoA + H2O + Glyoxylate (R00472, EC 2.3.3.9). Catalysed by malate synthase: O5Y_14805.
Step 6: (S)-Malate <=> Oxaloacetate. (S)-Malate + NAD+ <=> Oxaloacetate + NADH + H+ (R00342, EC 1.1.1.37). Catalysed by malate dehydrogenase: O5Y_13405.

## Reaction sequence 2
Step 1: Propanoyl-CoA => (S)-Methylmalonyl-CoA. ATP + Propanoyl-CoA + HCO3- <=> ADP + Orthophosphate + (S)-Methylmalonyl-CoA (R01859, EC 6.4.1.3). Catalysed by acetyl-CoA/propionyl-CoA/long-chain acyl-CoA carboxylase, biotin carboxylase, biotin carboxyl carrier protein: O5Y_05705, O5Y_10125; acetyl-CoA/propionyl-CoA carboxylase carboxyl transferase subunit: O5Y_16900; propionyl-CoA/long-chain acyl-CoA carboxylase carboxyl transferase subunit: O5Y_10175.
Step 2: (S)-Methylmalonyl-CoA => (R)-Methylmalonyl-CoA. (R)-Methylmalonyl-CoA <=> (S)-Methylmalonyl-CoA (R02765, EC 5.1.99.1). Catalysed by methylmalonyl-CoA/ethylmalonyl-CoA epimerase: O5Y_18050.
Step 3: (R)-Methylmalonyl-CoA <=> Succinyl-CoA (R00833, EC 5.4.99.2). Catalysed by methylmalonyl-CoA mutase: O5Y_14160, O5Y_14165.

## Further reactions
  Acetyl-CoA => Acetoacetyl-CoA. 2 Acetyl-CoA <=> CoA + Acetoacetyl-CoA (R00238, EC 2.3.1.16, 2.3.1.9). Catalysed by acetyl-CoA C-acetyltransferase: O5Y_01045, O5Y_01860, O5Y_01960, O5Y_03960, O5Y_04120, O5Y_04145, O5Y_05080, O5Y_05530, O5Y_18045, O5Y_19980, O5Y_20385, O5Y_21125, O5Y_21130, O5Y_24180, O5Y_24525, O5Y_24640, O5Y_25125, O5Y_26115.
  (2S)-Ethylmalonyl-CoA <=> (2R)-Ethylmalonyl-CoA (R09979, EC 5.1.99.1). Catalysed by methylmalonyl-CoA/ethylmalonyl-CoA epimerase: O5Y_18050.
  2-Phosphoglycolate => Glycolate. 2-Phosphoglycolate + H2O <=> Glycolate + Orthophosphate (R01334, EC 3.1.3.18). Catalysed by phosphoglycolate phosphatase: O5Y_16820.
  Glycolate + Oxygen <=> Glyoxylate + Hydrogen peroxide (R00475, EC 1.1.3.15). Catalysed by glycolate dehydrogenase FAD-linked subunit: O5Y_00130, O5Y_05750, O5Y_12830, O5Y_19140, O5Y_24325.
  Hydrogen peroxide => Oxygen. 2 Hydrogen peroxide <=> Oxygen + 2 H2O (R00009, EC 1.11.1.6). Catalysed by catalase: O5Y_02135, O5Y_27480.
  Glyoxylate + L-Glutamate => 2-Oxoglutarate + Glycine. Glycine + 2-Oxoglutarate <=> Glyoxylate + L-Glutamate (R00372, EC 2.6.1.-). Catalysed by 2-aminoadipate transaminase: O5Y_09920.
  Glyoxylate => Glycine. L-Alanine + Glyoxylate <=> Pyruvate + Glycine (R00369, EC 2.6.1.-). Catalysed by 2-aminoadipate transaminase: O5Y_09920.
  Glycine => L-Serine. 5,10-Methylenetetrahydrofolate + Glycine + H2O <=> Tetrahydrofolate + L-Serine (R00945, EC 2.1.2.1). Catalysed by glycine hydroxymethyltransferase: O5Y_18155, glyA (O5Y_19895).
  Glycine => Ammonia. Glycine + Tetrahydrofolate + NAD+ <=> 5,10-Methylenetetrahydrofolate + Ammonia + CO2 + NADH + H+ (R01221, EC 1.4.1.27). Catalysed by glycine cleavage system P protein (glycine dehydrogenase): O5Y_14820; dihydrolipoyl dehydrogenase: O5Y_07310, O5Y_21660, O5Y_28675; glycine cleavage system T protein (aminomethyltransferase): gcvT (O5Y_16575); glycine cleavage system H protein: O5Y_14845.
  Oxalate => Formate. Oxalate <=> Formate + CO2 (R00522, EC 4.1.1.2). Catalysed by oxalate decarboxylase: O5Y_16725.
  2-Oxoglutarate + Glyoxylate => 2-Hydroxy-3-oxoadipate. 2-Hydroxy-3-oxoadipate + CO2 <=> 2-Oxoglutarate + Glyoxylate (R00474, EC 2.2.1.5). Catalysed by multifunctional 2-oxoglutarate metabolism enzyme: kgd (O5Y_19250).
  Glycolate => Glyoxylate. Glycolate + Acceptor <=> Glyoxylate + Reduced acceptor (R00476, EC 1.1.99.14). Catalysed by glycolate dehydrogenase FAD-linked subunit: O5Y_00130, O5Y_05750, O5Y_12830, O5Y_19140, O5Y_24325.
  L-Glutamate => L-Glutamine. ATP + L-Glutamate + Ammonia <=> ADP + Orthophosphate + L-Glutamine (R00253, EC 6.3.1.2). Catalysed by glutamine synthetase: O5Y_16620, O5Y_16750, O5Y_17785, O5Y_24225, O5Y_25830.
  Hydroxypyruvate <=> 2-Hydroxy-3-oxopropanoate (R01394, EC 5.3.1.22). Catalysed by hydroxypyruvate isomerase: O5Y_09760.
  D-Glycerate => 2-Phospho-D-glycerate. D-Glycerate + ATP <=> 2-Phospho-D-glycerate + ADP (R08572, EC 2.7.1.165). Catalysed by glycerate 2-kinase: O5Y_16535.
  Acetate => Acetyl-CoA. ATP + Acetate + CoA <=> AMP + Diphosphate + Acetyl-CoA (R00235, EC 6.2.1.1). Catalysed by acetyl-CoA synthetase: O5Y_02390, O5Y_11715, O5Y_27435.
  N-Formylderivatives => Formate. Formamide + H2O <=> Formate + Ammonia (R00524, EC 3.5.1.49). Catalysed by formamidase: O5Y_07475.
  N-Formylderivatives => Formate. 10-Formyltetrahydrofolate + H2O <=> Formate + Tetrahydrofolate (R00944, EC 3.5.1.10). Catalysed by formyltetrahydrofolate deformylase: purU (O5Y_07600).
  N-Formylderivatives => Formate. L-Formylkynurenine + H2O <=> Formate + L-Kynurenine (R01959, EC 3.5.1.9). Catalysed by arylformamidase: O5Y_26030.

The pathway described above: Glyoxylate and dicarboxylate metabolism - Rhodococcus erythropolis CCM2595
KEGG pathway rey00630
Class: Metabolism > Carbohydrate metabolism

## Modules complete in this genome
  Glyoxylate cycle (M00012)
  Propanoyl-CoA metabolism, propanoyl-CoA => succinyl-CoA (M00741)
  Glycine cleavage system (M00621)
